A KEGG organism pathway
Organism: Candidatus Brocadia pituitae (Prokaryotes > Bacteria > Planctomycetota > Brocadia)
Derived from the reference map by orthology, which does not show that the pathway is active here.

[Genes]
- BPIT_r00010: 16S ribosomal RNA [K01977]
- BPIT_07950: 30S ribosomal protein S1 [K02945]
- BPIT_08520: 30S ribosomal protein S2 [K02967]
- BPIT_24630: 30S ribosomal protein S3 [K02982]
- BPIT_24420: 30S ribosomal protein S4 [K02986]
- BPIT_24520: 30S ribosomal protein S5 [K02988]
- BPIT_00420: 30S ribosomal protein S6 [K02990]
- BPIT_24730: 30S ribosomal protein S7 [K02992]
- BPIT_24550: 30S ribosomal protein S8 [K02994]
- BPIT_18830: 30S ribosomal protein S9 [K02996]
- BPIT_24700: 30S ribosomal protein S10 [K02946]
- BPIT_24430: 30S ribosomal protein S11 [K02948]
- BPIT_24740: 30S ribosomal protein S12 [K02950]
- BPIT_24450: 30S ribosomal protein S13 [K02952]
- BPIT_24560: 30S ribosomal protein S14 [K02954]
- BPIT_19480: 30S ribosomal protein S15 [K02956]
- BPIT_17330: 30S ribosomal protein S16 [K02959]
- BPIT_24600: 30S ribosomal protein S17 [K02961]
- BPIT_00400: 30S ribosomal protein S18 [K02963]
- BPIT_24650: 30S ribosomal protein S19 [K02965]
- BPIT_01260: 30S ribosomal protein S20 [K02968]
- BPIT_32990: 30S ribosomal protein S21 [K02970]
- BPIT_24790: 50S ribosomal protein L1 [K02863]
- BPIT_24660: 50S ribosomal protein L2 [K02886]
- BPIT_24690: 50S ribosomal protein L3 [K02906]
- BPIT_24680: 50S ribosomal protein L4 [K02926]
- BPIT_24570: 50S ribosomal protein L5 [K02931]
- BPIT_24540: 50S ribosomal protein L6 [K02933]
- BPIT_00390: 50S ribosomal protein L9 [K02939]
- BPIT_24780: 50S ribosomal protein L10 [K02864]
- BPIT_24800: 50S ribosomal protein L11 [K02867]
- BPIT_24770: 50S ribosomal protein L7/L12 [K02935]
- BPIT_18840: 50S ribosomal protein L13 [K02871]
- BPIT_24590: 50S ribosomal protein L14 [K02874]
- BPIT_24510: 50S ribosomal protein L15 [K02876]
- BPIT_24620: 50S ribosomal protein L16 [K02878]
- BPIT_24400: 50S ribosomal protein L17 [K02879]
- BPIT_24530: 50S ribosomal protein L18 [K02881]
- BPIT_17310: 50S ribosomal protein L19 [K02884]
- BPIT_22440: 50S ribosomal protein L20 [K02887]
- BPIT_33240: 50S ribosomal protein L21 [K02888]
- BPIT_24640: 50S ribosomal protein L22 [K02890]
- BPIT_24670: 50S ribosomal protein L23 [K02892]
- BPIT_24580: 50S ribosomal protein L24 [K02895]
- BPIT_00440: 50S ribosomal protein L25 [K02897]
- BPIT_33250: 50S ribosomal protein L27 [K02899]
- BPIT_10350: 50S ribosomal protein L28 [K02902]
- BPIT_24610: 50S ribosomal protein L29 [K02904]
- BPIT_17350: 50S ribosomal protein L31 [K02909]
- BPIT_03070: 50S ribosomal protein L32 [K02911]
- BPIT_24830: 50S ribosomal protein L33 [K02913]
- BPIT_32160: 50S ribosomal protein L34 [K02914]
- BPIT_22450: 50S ribosomal protein L35 [K02916]
- BPIT_24460: 50S ribosomal protein L36 [K02919]

The pathway described above: Ribosome - Candidatus Brocadia pituitae
KEGG pathway bpit03010
Class: Genetic Information Processing > Translation
